EMBL GEMs Xanthomonas fragariae: Oxidative Phosphorylation
Organism: Xanthomonas fragariae
16 reactions and 31 genes.
The model file names no subsystems; reactions are grouped by the subsystem or pathway that their identifiers have in BiGG, VMH, KEGG or MetaCyc, so a group may be only a fragment of its pathway.

1. ATP synthase (four protons for one ATP) (periplasm), EC 3.6.3.14
   ADP [cytosol] + Phosphate [cytosol] + 4 H+ [periplasm] => ATP [cytosol] + 3 H+ [cytosol] + H2O [cytosol]
   Genes: PD885_RS03665 [WP_002814084_1] and atpD [WP_002814086_1] and atpG [WP_002814088_1] and atpA [WP_002814090_1] and PD885_RS03645 [WP_002814091_1] and PD885_RS03640 [WP_002814093_1] and atpE [WP_002814105_1] and atpB [WP_002814108_1]

2. Cytochrome oxidase bo3 (ubiquinol-8: 4 protons) (periplasm)
   4 H+ [cytosol] + 0.5 O2 [cytosol] + Ubiquinol-8 [cytosol] => H2O [cytosol] + Ubiquinone-8 [cytosol] + 4 H+ [periplasm]
   Genes: cyoA [WP_002807901_1] and cyoB [WP_002807903_1] and WP_002807905.1 and cyoD [WP_002807907_1]

3. Glycerol-3-phosphate dehydrogenase (ubiquinone-8)
   Glycerol 3-phosphate + Ubiquinone-8 => Dihydroxyacetone phosphate + Ubiquinol-8  (cytosol)
   Genes: glpD [WP_002808174_1]

4. Glucose dehydrogenase (ubiquinone-8 as acceptor)
   Ubiquinone-8 [cytosol] + D-Glucose [extracellular space] + H2O [extracellular space] => Ubiquinol-8 [cytosol] + D-Gluconate [extracellular space] + H+ [extracellular space]
   Genes: WP_082244318.1

5. Glucose dehydrogenase (ubiquinone-8 as acceptor) (periplasm)
   Ubiquinone-8 [cytosol] + D-Glucose [periplasm] + H2O [periplasm] => Ubiquinol-8 [cytosol] + D-Gluconate [periplasm] + H+ [periplasm]
   Genes: PD885_RS01305 [WP_002808335_1] or PD885_RS03500 [WP_002814146_1] or WP_082244318.1

6. L-Lactate dehydrogenase (ubiquinone), EC 1.1.2.3
   L-Lactate + Ubiquinone-8 => Pyruvate + Ubiquinol-8  (cytosol)
   Genes: WP_002809777.1

7. Pyruvate oxidase
   H2O + Pyruvate + Ubiquinone-8 => Acetate + CO2 + Ubiquinol-8  (cytosol)
   Genes: WP_002809867.1

8. L-Lactate dehydrogenase (menaquinone), EC 1.1.2.3
   L-Lactate + Menaquinone 8 => Menaquinol 8 + Pyruvate  (cytosol)
   Genes: WP_002809777.1

9. NADH dehydrogenase (menaquinone-8 & 0 protons)
   H+ + Menaquinone 8 + NADH => Menaquinol 8 + NAD+  (cytosol)
   Genes: WP_002811757.1

10. NADPH Quinone Reductase (Ubiquinone-8)
   H+ + NADPH + Ubiquinone-8 => NADP+ + Ubiquinol-8  (cytosol)
   Genes: PD885_RS17635 [WP_002814586_1]

11. NADPH Quinone Reductase (Menaquinone-8)
   H+ + Menaquinone 8 + NADPH => Menaquinol 8 + NADP+  (cytosol)
   Genes: WP_002811757.1

12. QRr
   H+ + NADPH + Ubiquinone => NADP+ + Ubiquinol  (cytosol)
   Genes: WP_002812340.1

13. Trimethylamine N-oxide reductase (demethylmenaquinol 8)
   2-Demethylmenaquinol 8 [cytosol] + H+ [extracellular space] + Trimethylamine N-oxide [extracellular space] => 2-Demethylmenaquinone 8 [cytosol] + H2O [extracellular space] + Trimethylamine [extracellular space]

14. Thioredoxin reductase (NADPH), EC 1.8.1.9
   H+ + NADPH + Oxidized thioredoxin => NADP+ + Reduced thioredoxin  (cytosol)
   Genes: ahpF [WP_002811805_1] or trxB [WP_002813407_1] or (trxA [WP_002803639_1] and trxB [WP_002813407_1])

15. CYO1b
   0.5 O2 + 2 Ferrocytochrome c C42H53FeN8O6S2 => H2O + 2 Ferricytochrome c  (cytosol)
   Genes: PD885_RS01230 [WP_002808395_1] and PD885_RS01225 [WP_002808397_1] and ctaD [WP_002808401_1] and coxB [WP_002808403_1]

16. CYO1 KT
   2 H+ [cytosol] + Ubiquinol-8 [cytosol] + 2 Ferricytochrome c [cytosol] => Ubiquinone-8 [cytosol] + 2 H+ [periplasm] + 2 Ferrocytochrome c C42H53FeN8O6S2 [cytosol]
   Genes: WP_002810491.1 and petA [WP_002810494_1] and PD885_RS12830 [WP_082244296_1]